Novobiocin biosynthesis - Amycolatopsis mediterranei S699
KEGG pathway amn00401
Organism: Amycolatopsis mediterranei S699 (Prokaryotes > Bacteria > Actinomycetota > Amycolatopsis)
Derived from the reference map by orthology, which does not show that the pathway is active here.
Class: Metabolism > Biosynthesis of other secondary metabolites

[Reactions]
- L-Tyrosine <=> 3-(4-Hydroxyphenyl)pyruvate. L-Tyrosine + 2-Oxoglutarate <=> 3-(4-Hydroxyphenyl)pyruvate + L-Glutamate (R00734, EC 2.6.1.9). Catalysed by histidinol-phosphate aminotransferase: RAM_01375, RAM_11470, RAM_36180.
- Prephenate => 3-(4-Hydroxyphenyl)pyruvate. Prephenate + NAD+ <=> 3-(4-Hydroxyphenyl)pyruvate + CO2 + NADH + H+ (R01728, EC 1.3.1.12). Catalysed by prephenate dehydrogenase: RAM_01570.
